Organism: Aspergillus taichungensis. Proteins placed by automatic annotation (unreviewed entries).

Sub-pathway: phosphatidylethanolamine from CDP-diacylglycerol
Step 1 of 2: CDP-diacylglycerol--serine O-phosphatidyltransferase (EC 2.7.8.8). Genes: BDW42DRAFT_163540 (A0A2J5I2I3)
  a CDP-1,2-diacyl-sn-glycerol + L-serine = a 1,2-diacyl-sn-glycero-3-phospho-L-serine + CMP + H(+) [RHEA:16913]
Step 2 of 2: phosphatidylserine decarboxylase (EC 4.1.1.65). Genes: PSD1 (BDW42DRAFT_18504, A0A2J5I549), PSD2 (BDW42DRAFT_160046, A0A2J5I742)
  a 1,2-diacyl-sn-glycero-3-phospho-L-serine + H(+) = a 1,2-diacyl-sn-glycero-3-phosphoethanolamine + CO2 [RHEA:20828]

Not placed at a step:
Other members. Genes: BDW42DRAFT_34783 (A0A2J5HF70)

Pathway: phosphatidylethanolamine biosynthesis (phospholipid metabolism) in Aspergillus taichungensis.
